Organism: Oryza brachyantha
Source: MapMan bin assignment (PLAZA 5.0)

Genes assigned to this bin (4):
OB04G19160, OB10G24380, OB03G12480, OB04G19110

MapMan bin: Protein homeostasis > ubiquitin-proteasome system > membrane-associated protein degradation > ER-associated protein degradation (ERAD) > delivery to proteasome > ubiquitin shuttling factor (DSK2)
Identifier: 19.2.4.2.4.3
Parent bin: Protein homeostasis > ubiquitin-proteasome system > membrane-associated protein degradation > ER-associated protein degradation (ERAD) > delivery to proteasome
